Pathway: Riboflavin metabolism - Metabacillus litoralis
KEGG pathway mlit00740
Organism: Metabacillus litoralis (Prokaryotes > Bacteria > Bacilli > Metabacillus)
Genes are placed on KEGG's reference pathway by orthology. The organism may not use every step.
Class: Metabolism > Metabolism of cofactors and vitamins

Riboflavin biosynthesis, plants and bacteria, GTP => riboflavin/FMN/FAD (module M00125, complete in this genome):
Step 1: GTP => 2,5-Diamino-6-(5-phospho-D-ribosylamino)pyrimidin-4(3H)-one. GTP + 4 H2O <=> Formate + 2,5-Diamino-6-(5-phospho-D-ribosylamino)pyrimidin-4(3H)-one + 2 Orthophosphate (R00425, EC 3.5.4.25). Catalysed by GTP cyclohydrolase II: KDJ21_003785; 3,4-dihydroxy 2-butanone 4-phosphate synthase / GTP cyclohydrolase II: KDJ21_014365.
Step 2: 2,5-Diamino-6-(5-phospho-D-ribosylamino)pyrimidin-4(3H)-one => 5-Amino-6-(5'-phosphoribosylamino)uracil. 2,5-Diamino-6-(5-phospho-D-ribosylamino)pyrimidin-4(3H)-one + H2O <=> 5-Amino-6-(5'-phosphoribosylamino)uracil + Ammonia (R03459, EC 3.5.4.26). Catalysed by diaminohydroxyphosphoribosylaminopyrimidine deaminase / 5-amino-6-(5-phosphoribosylamino)uracil reductase: ribD (KDJ21_003780).
Step 3: 5-Amino-6-(5'-phosphoribosylamino)uracil => 5-Amino-6-(5'-phospho-D-ribitylamino)uracil. 5-Amino-6-(5'-phospho-D-ribitylamino)uracil + NADP+ <=> 5-Amino-6-(5'-phosphoribosylamino)uracil + NADPH + H+ (R03458, EC 1.1.1.193). Catalysed by diaminohydroxyphosphoribosylaminopyrimidine deaminase / 5-amino-6-(5-phosphoribosylamino)uracil reductase: ribD.
Step 4: 5-Amino-6-(5'-phospho-D-ribitylamino)uracil => 5-Amino-6-(1-D-ribitylamino)uracil. 5-Amino-6-(5'-phospho-D-ribitylamino)uracil + H2O <=> 5-Amino-6-(1-D-ribitylamino)uracil + Orthophosphate (R07280, EC 3.1.3.104). Catalysed by 5-amino-6-(5-phospho-D-ribitylamino)uracil phosphatase: KDJ21_000365.
Step 5: New starting compound: D-Ribulose 5-phosphate => L-3,4-Dihydroxybutan-2-one 4-phosphate. D-Ribulose 5-phosphate <=> L-3,4-Dihydroxybutan-2-one 4-phosphate + Formate (R07281, EC 4.1.99.12). Catalysed by 3,4-dihydroxy 2-butanone 4-phosphate synthase / GTP cyclohydrolase II: KDJ21_014365.
Step 6: 5-Amino-6-(1-D-ribitylamino)uracil + L-3,4-Dihydroxybutan-2-one 4-phosphate => 6,7-Dimethyl-8-(D-ribityl)lumazine. 5-Amino-6-(1-D-ribitylamino)uracil + L-3,4-Dihydroxybutan-2-one 4-phosphate <=> 6,7-Dimethyl-8-(D-ribityl)lumazine + 2 H2O + Orthophosphate (R04457, EC 2.5.1.78). Catalysed by 6,7-dimethyl-8-ribityllumazine synthase: ribE (KDJ21_014370).
Step 7: 6,7-Dimethyl-8-(D-ribityl)lumazine => Riboflavin. 2 6,7-Dimethyl-8-(D-ribityl)lumazine <=> Riboflavin + 5-Amino-6-(1-D-ribitylamino)uracil (R00066, EC 2.5.1.9). Catalysed by riboflavin synthase: ribE (KDJ21_014360).
Step 8: Riboflavin => FMN. ATP + Riboflavin <=> ADP + FMN (R00549, EC 2.7.1.26). Catalysed by riboflavin kinase / FMN adenylyltransferase: ribF (KDJ21_020975).
Step 9: FMN => FAD. ATP + FMN <=> Diphosphate + FAD (R00161, EC 2.7.7.2). Catalysed by riboflavin kinase / FMN adenylyltransferase: ribF.

Further reactions:
FMN => Reduced FMN. Reduced FMN + NAD+ <=> FMN + NADH + H+ (R05705, EC 1.5.1.39). Catalysed by FMN reductase [NAD(P)H]: KDJ21_015770.
Reduced FMN => Dimethylbenzimidazole. Reduced FMN + Oxygen <=> Dimethylbenzimidazole + D-Erythrose 4-phosphate + H2O (R09083, EC 1.13.11.79). Catalysed by 5,6-dimethylbenzimidazole synthase: bluB (KDJ21_019465).
FMN => Reduced FMN. Reduced FMN + NADP+ <=> FMN + NADPH + H+ (R05706, EC 1.5.1.38, 1.5.1.39). Catalysed by FMN reductase: ssuE (KDJ21_026185); FMN reductase (NADPH): nfsA (KDJ21_006085); FMN reductase [NAD(P)H]: KDJ21_015770.
FAD => FADH2. FAD + NADPH + H+ <=> FADH2 + NADP+ (R09520, EC 1.5.1.45). Catalysed by FAD reductase [NAD(P)H]: KDJ21_024660.
FAD => FADH2. FADH2 + NAD+ <=> FAD + NADH + H+ (R09748, EC 1.5.1.45). Catalysed by FAD reductase [NAD(P)H]: KDJ21_024660.
Dimethylallyl diphosphate => Dimethylallyl phosphate. Dimethylallyl diphosphate + H2O <=> Dimethylallyl phosphate + Orthophosphate (R12896, EC 3.6.1.-). Catalysed by ADP-ribose diphosphatase: KDJ21_014235, KDJ21_017495.

Modules complete in this genome:
Riboflavin biosynthesis, plants and bacteria, GTP => riboflavin/FMN/FAD (M00125)
